L-cysteine biosynthesis in Corythaeola cristata

Class: Amino-acid biosynthesis. Proteins placed by automatic annotation (unreviewed entries).

Sub-pathway: L-cysteine from L-homocysteine and L-serine
Step 2 of 2: cystathionine gamma-lyase (EC 4.4.1.1); homocysteine desulfhydrase (EC 4.4.1.2). Genes: Cth (CORCRI_R00948, A0A851LAV1)
  L,L-cystathionine + H2O = 2-oxobutanoate + L-cysteine + NH4(+) [RHEA:14005]
  L-cysteine + H2O = hydrogen sulfide + pyruvate + NH4(+) + H(+) [RHEA:24931]
  L-homoserine = 2-oxobutanoate + NH4(+) [RHEA:24923]
  L-homocysteine + H2O = 2-oxobutanoate + hydrogen sulfide + NH4(+) + H(+) [RHEA:14501]
  L-selenocystathionine + H2O = L-selenocysteine + 2-oxobutanoate + NH4(+) [RHEA:31151]
